One subsystem of AGORA2 Actinomyces timonensis DSM 23838, a genome-scale metabolic model of Actinomyces timonensis DSM 23838, version 2.01: 130 reactions and 108 genes.

- ATP + Water -> ADP + proton + hydrogenphosphate in the cytosol. Demand for ATP, Cytosolic, no gene assigned. MetaNetX MNXR892.
- -> DNA replication in the cytosol. DNA replication, encoded by A1QA_RS12920 and unknown gene and A1QA_RS0105100 and A1QA_RS0108390 and unknown gene and (A1QA_RS15355 or A1QA_RS0112270) and A1QA_RS0107915 and unknown gene and A1QA_RS0105095 and A1QA_RS0103805 and A1QA_RS0103840 and A1QA_RS0105115 and A1QA_RS0110075 and A1QA_RS0108365 and A1QA_RS0109245 and A1QA_RS0108915 and A1QA_RS0108910 and (A1QA_RS0108535 or A1QA_RS0100285) and A1QA_RS0105120 and unknown gene and (A1QA_RS13415 or A1QA_RS0110880) and A1QA_RS0100875 and (A1QA_RS15000 or A1QA_RS0105275).
- -> Protein biosynthesis in the cytosol. Protein biosynthesis, encoded by A1QA_RS0100135 and A1QA_RS0102835 and A1QA_RS0109230 and A1QA_RS0105270 and A1QA_RS0102235 and A1QA_RS0102310 and unknown gene and A1QA_RS0102215 and A1QA_RS0105125 and (A1QA_RS0101570 or A1QA_RS0102240) and A1QA_RS0100005 and A1QA_RS0102250 and (A1QA_RS0111270 or A1QA_RS0101565) and A1QA_RS0102210 and A1QA_RS0102145 and A1QA_RS0112800 and A1QA_RS0102360 and A1QA_RS0106130 and A1QA_RS0112475 and A1QA_RS0102305 and A1QA_RS0112075 and A1QA_RS0102225 and A1QA_RS0102270 and A1QA_RS0102520 and A1QA_RS0105280 and A1QA_RS0102265 and (A1QA_RS0107630 or A1QA_RS0101560) and A1QA_RS0102245 and A1QA_RS0109485 and A1QA_RS0102180 and A1QA_RS0102175 and A1QA_RS0101180 and A1QA_RS0105285 and A1QA_RS0100740 and A1QA_RS0112720 and A1QA_RS0102280 and A1QA_RS0102165 and A1QA_RS0100075 and A1QA_RS0100485 and A1QA_RS0107740 and A1QA_RS0102285 and A1QA_RS0102140 and (A1QA_RS0112135 or A1QA_RS0101575) and A1QA_RS0107745 and A1QA_RS0102510 and A1QA_RS0102515 and A1QA_RS0107925 and A1QA_RS0100080 and (A1QA_RS0101580 or A1QA_RS0102185) and A1QA_RS0104675 and A1QA_RS0109480 and A1QA_RS0109565 and A1QA_RS0102300 and A1QA_RS0109525 and A1QA_RS0102275 and A1QA_RS0109690 and A1QA_RS0102355 and A1QA_RS0102315 and unknown genes and A1QA_RS0107345 and A1QA_RS0102220 and A1QA_RS0112680 and A1QA_RS0110330 and A1QA_RS0107870 and unknown gene and A1QA_RS0100695 and unknown gene and A1QA_RS0102290 and A1QA_RS0112790 and A1QA_RS0100770 and A1QA_RS0102255 and A1QA_RS0112795 and A1QA_RS0100130 and A1QA_RS0102230 and unknown gene and A1QA_RS0102295.
- -> RNA transcription in the cytosol. RNA transcription, encoded by A1QA_RS0100565 and unknown genes and A1QA_RS12915 and A1QA_RS0107665 and A1QA_RS0105130 and A1QA_RS0102395 and A1QA_RS0108320 and unknown gene and A1QA_RS0102400 and unknown gene and A1QA_RS13585 and A1QA_RS0102170.
Boundary reactions, cytosol, leaves the system: 2-(Hydroxymethyl)phenol; 4-Hydroxy-benzyl alcohol; 5-deoxyribose; Hydroquinone; teichuronic acid (GlcA + GalNac, 45 repeating unit).
Boundary reactions, cytosol, both ways: 4,5-dihydroxy-2,3-pentanedione; Produced biomass; Peptidoglycan polymer (n-1 subunits).
Boundary reactions, extracellular space, both ways: meso-2,6-Diaminoheptanedioate; 4-hydroxybenzoate; Tyr-194 of apo-glycogenin protein (primer for glycogen synthesis); Acetate; N-acetyl-D-glucosamine; D-alanine; L-alanine; L-alanyl-L-aspartate; L-alanyl-L-glutamine; L-alanyl-L-glutamate; L-alanylglycine; L-alanyl-L-histidine; L-alanyl-L-leucine; L-alanyl-L-threonine; L-arabinose; Arbutin; L-aspartate; Biotin; calcium(2+); Cadmium; L-cysteinylglycine; Choline; Citrate; Chloride; Carbon dioxide; Co2+; Cu2+; Dextrin; Fe2+; Fe3+; Folate; Formate; D-Fructose; Fumarate; galactitol; D-Glucosamine; D-glucose; L-glutamate; Glycine; Glycyl-L-asparagine; Glycyl-L-aspartate; glycine betaine; Glycerol; Glycerol 3-phosphate; Gly-Cys; Glycyl-L-glutamine; Glycyl-L-glutamate; glycogen, structure 2 (glycogenin-1,6-{7[1,4-Glc], 4[1,4-Glc]}); glycogen, structure 4 (glycogenin-1,6-{2[1,4-Glc], [1,4-Glc]}); glycogen, structure 5 (glycogenin-2[1,4-Glc]); Glycylleucine; Glycyl-L-methionine; Glycylphenylalanine; Glycylproline; Glycyl-L-tyrosine; proton; Water; Hg2+; Hypoxanthine; L-isoleucine; myo-inositol; potassium; D-lactate; L-lactate; Lactose; L-leucine; L-lysine; Maltose; Maltohexaose; maltotriose; D-Mannose; mannotriose (beta-1,4); Melibiose; D-Methionine; L-methionine; L-methionyl-L-alanine; L-methionine-R-sulfoxide; L-Methionine Sulfoxide; magnesium; Mn2+; D-Mannitol; Menaquinone 7; Nitrous oxide; Sodium; Nicotinate; Ammonium; Nitric oxide; Nitrate; O2; octadecanoate (n-C18:0); Lead; Protoheme; hydrogenphosphate; Diphosphate; L-proline; Putrescine; Raffinose; D-ribose; Salicin; D-glucitol; D-serine; L-serine; Siroheme; sulfate; Spermidine; Stachyose; Succinate; Sucrose; Taurine; Thiamin; Trehalose; L-tryptophan; L-tyrosine; uracil; L-valine; Xanthine; aldehydo-D-xylose; Zinc.

Subsystem: Exchange/demand reaction